Pathway: Nonribosomal peptide structures - Solidesulfovibrio carbinolicus
KEGG pathway dcb01054
Organism: Solidesulfovibrio carbinolicus (Prokaryotes > Bacteria > Thermodesulfobacteriota > Solidesulfovibrio)
The steps and any description are KEGG's general ones. This genome's genes are matched to them by orthology.
Class: Metabolism > Metabolism of terpenoids and polyketides

[Genes]
- C3Y92_00705: aspartate/glutamate racemase [K01779; EC 5.1.1.13]

[Compounds on the reference map, across all species]
L-Serine; Viomycin; Bleomycin B2; Microcystin LR; Gramicidin S; Pristinamycin IA; Mycosubtilin; Tyrocidine; Fengycin; Surfactin; Lichenysin D; Iturin A; Bacillomycin D; Syringomycin; Bacitracin A; Aminomalonyl-[acp]; Colibactin
